A KEGG organism pathway
Organism: Anseongella ginsenosidimutans (Prokaryotes > Bacteria > Bacteroidota > Anseongella)
Derived from the reference map by orthology, which does not show that the pathway is active here.

Reaction sequence 1:
1) L-Proline => (S)-1-Pyrroline-5-carboxylate. L-Proline + Quinone <=> (S)-1-Pyrroline-5-carboxylate + Hydroquinone (R01253, EC 1.5.5.2). Catalysed by proline dehydrogenase: FRZ59_10090.
2) (S)-1-Pyrroline-5-carboxylate <=> L-Glutamate 5-semialdehyde. L-Glutamate 5-semialdehyde <=> (S)-1-Pyrroline-5-carboxylate + H2O (R03314). Non-enzymatic.
3) L-Glutamate 5-semialdehyde => L-Glutamate. L-Glutamate 5-semialdehyde + NADP+ + H2O <=> L-Glutamate + NADPH + H+ (R13148, EC 1.2.1.88). Catalysed by 1-pyrroline-5-carboxylate dehydrogenase: pruA (FRZ59_09885).

Reaction sequence 2 (genes listed for only part of it):
1) L-Arginine => Agmatine. L-Arginine <=> Agmatine + CO2 (R00566, EC 4.1.1.19). Catalysed by arginine decarboxylase: FRZ59_11770.
2) Agmatine => Putrescine. Agmatine + H2O <=> Putrescine + Urea (R01157, EC 3.5.3.11). Catalysed by agmatinase: speB (FRZ59_14400).
3) New starting compound: S-Adenosyl-L-methionine => S-Adenosylmethioninamine. Reaction R00178. No gene is listed for this step.
4) S-Adenosylmethioninamine + Putrescine => Spermidine. Reaction R01920. No gene is listed for this step.

Reaction sequence 3 (genes listed for only part of it):
1) L-Glutamate => L-Glutamyl 5-phosphate. ATP + L-Glutamate <=> ADP + L-Glutamyl 5-phosphate (R00239, EC 2.7.2.11). Catalysed by glutamate 5-kinase: proB (FRZ59_14285).
2) L-Glutamyl 5-phosphate => L-Glutamate 5-semialdehyde. L-Glutamate 5-semialdehyde + Orthophosphate + NADP+ <=> L-Glutamyl 5-phosphate + NADPH + H+ (R03313, EC 1.2.1.41). Catalysed by glutamate-5-semialdehyde dehydrogenase: FRZ59_14280.
3) L-Glutamate 5-semialdehyde <=> (S)-1-Pyrroline-5-carboxylate. L-Glutamate 5-semialdehyde <=> (S)-1-Pyrroline-5-carboxylate + H2O (R03314). Non-enzymatic.
4) (S)-1-Pyrroline-5-carboxylate <=> L-Proline. Reaction R01251. No gene is listed for this step.

Further reactions:
L-Arginine => L-Ornithine. L-Arginine + H2O <=> L-Ornithine + Urea (R00551, EC 3.5.3.1). Catalysed by arginase: rocF (FRZ59_11775).
N1-(3-Aminopropyl)agmatine => Urea + Spermidine. N1-(3-Aminopropyl)agmatine + H2O <=> Spermidine + Urea (R10347, EC 3.5.3.24). Catalysed by N1-aminopropylagmatine ureohydrolase: speB.
L-Glutamate 5-semialdehyde => L-Glutamate. L-Glutamate 5-semialdehyde + NAD+ + H2O <=> L-Glutamate + NADH + H+ (R00245, EC 1.2.1.88). Catalysed by 1-pyrroline-5-carboxylate dehydrogenase: pruA.
(S)-1-Pyrroline-5-carboxylate => L-Glutamate. (S)-1-Pyrroline-5-carboxylate + NAD+ + 2 H2O <=> L-Glutamate + NADH + H+ (R00707, EC 1.2.1.88). Catalysed by 1-pyrroline-5-carboxylate dehydrogenase: pruA.
L-4-Hydroxyglutamate semialdehyde => L-erythro-4-Hydroxyglutamate. L-erythro-4-Hydroxyglutamate + NADH + H+ <=> L-4-Hydroxyglutamate semialdehyde + NAD+ + H2O (R05051, EC 1.2.1.88). Catalysed by 1-pyrroline-5-carboxylate dehydrogenase: pruA.
L-erythro-4-Hydroxyglutamate => (4R)-4-Hydroxy-2-oxoglutarate. L-erythro-4-Hydroxyglutamate + 2-Oxoglutarate <=> (4R)-4-Hydroxy-2-oxoglutarate + L-Glutamate (R05052, EC 2.6.1.1). Catalysed by aspartate aminotransferase: FRZ59_10780, FRZ59_09290.
L-1-Pyrroline-3-hydroxy-5-carboxylate => L-erythro-4-Hydroxyglutamate. L-1-Pyrroline-3-hydroxy-5-carboxylate + NAD+ + 2 H2O <=> L-erythro-4-Hydroxyglutamate + NADH + H+ (R04444, EC 1.2.1.88). Catalysed by 1-pyrroline-5-carboxylate dehydrogenase: pruA.
L-1-Pyrroline-3-hydroxy-5-carboxylate => L-erythro-4-Hydroxyglutamate. L-1-Pyrroline-3-hydroxy-5-carboxylate + NADP+ + 2 H2O <=> L-erythro-4-Hydroxyglutamate + NADPH + H+ (R04445, EC 1.2.1.88). Catalysed by 1-pyrroline-5-carboxylate dehydrogenase: pruA.

Name of this pathway: Arginine and proline metabolism - Anseongella ginsenosidimutans
KEGG pathway agd00330
Class: Metabolism > Amino acid metabolism

Modules complete in this genome:
Proline degradation, proline => glutamate (M00970)
